Selenocysteinyl-tRNA(Sec) biosynthesis in Pogonomyrmex barbatus

Class: Aminoacyl-tRNA biosynthesis. Proteins placed by automatic annotation (unreviewed entries).

Sub-pathway: selenocysteinyl-tRNA(Sec) from L-seryl-tRNA(Sec) (archaeal/eukaryal route)
Step 2 of 2: O-phospho-L-seryl-tRNA(Sec):L-selenocysteinyl-tRNA synthase (EC 2.9.1.2). Genes: LOC105428247 (A0A6I9W9Z6)
  O-phospho-L-seryl-tRNA(Sec) + selenophosphate + H2O = L-selenocysteinyl-tRNA(Sec) + 2 phosphate [RHEA:25041]
